Biotin biosynthesis in Maribacter aquivivus

Class: Cofactor biosynthesis. Proteins placed by automatic annotation (unreviewed entries).

Sub-pathway: 7,8-diaminononanoate from 8-amino-7-oxononanoate (SAM route)
Step 1 of 1: adenosylmethionine--8-amino-7-oxononanoate transaminase (EC 2.6.1.62). Genes: bioA (SAMN04488007_0469, A0A1M6JMX5)
  (8S)-8-amino-7-oxononanoate + S-adenosyl-L-methionine = S-adenosyl-4-methylsulfanyl-2-oxobutanoate + (7R,8S)-7,8-diammoniononanoate [RHEA:16861]

Sub-pathway: biotin from 7,8-diaminononanoate
Step 1 of 2: dethiobiotin synthase (EC 6.3.3.3). Genes: bioD (SAMN04488007_0471, A0A1M6JN71)
  (7R,8S)-7,8-diammoniononanoate + CO2 + ATP = (4R,5S)-dethiobiotin + ADP + phosphate + 3 H(+) [RHEA:15805]
Step 2 of 2: biotin synthase (EC 2.8.1.6). Genes: bioB (SAMN04488007_0467, A0A1M6JMM6)
  (4R,5S)-dethiobiotin + (sulfur carrier)-SH + 2 reduced [2Fe-2S]-[ferredoxin] + 2 S-adenosyl-L-methionine = (sulfur carrier)-H + biotin + 2 5'-deoxyadenosine + 2 L-methionine + 2 oxidized [2Fe-2S]-[ferredoxin] [RHEA:22060]
